Base excision repair - Granulosicoccus antarcticus
KEGG pathway gai03410
Organism: Granulosicoccus antarcticus (Prokaryotes > Bacteria > other Gammaproteobacteria > Granulosicoccus)
Projected from a reference pathway through KEGG orthologs, so not all of it need apply to this organism.
Class: Genetic Information Processing > Replication and repair

Genes:
* xthA (IMCC3135_27360): exodeoxyribonuclease III [K01142; EC 3.1.11.2]
* exoA (IMCC3135_32985): exodeoxyribonuclease III [K01142; EC 3.1.11.2]
* tag_1 (IMCC3135_06535): DNA-3-methyladenine glycosylase I [K01246; EC 3.2.2.20]
* tag_2 (IMCC3135_08710): DNA-3-methyladenine glycosylase I [K01246; EC 3.2.2.20]
* alkA (IMCC3135_06500): DNA-3-methyladenine glycosylase II [K01247; EC 3.2.2.21]
* ligA (IMCC3135_24025): DNA ligase (NAD+) [K01972; EC 6.5.1.2]
* polA_1 (IMCC3135_00215): DNA polymerase I [K02335; EC 2.7.7.7]
* mutY (IMCC3135_02350): A/G-specific adenine glycosylase [K03575; EC 3.2.2.31]
* ung (IMCC3135_10540): uracil-DNA glycosylase [K03648; EC 3.2.2.27]
* recJ (IMCC3135_26575): single-stranded-DNA-specific exonuclease [K07462; EC 3.1.-.-]
* mutM (IMCC3135_05280): formamidopyrimidine-DNA glycosylase [K10563; EC 3.2.2.23, 4.2.99.18]
* nth (IMCC3135_25305): endonuclease III [K10773; EC 3.2.2.-, 4.2.99.18]
* IMCC3135_07050: hypothetical protein [K21929; EC 3.2.2.27]
